# Selenocompound metabolism - Xanthomonas sp. SS
KEGG pathway xas00450
Organism: Xanthomonas sp. SS (Prokaryotes > Bacteria > other Gammaproteobacteria > Xanthomonas)
Projected from a reference pathway through KEGG orthologs, so not all of it need apply to this organism.
Class: Metabolism > Metabolism of other amino acids

Reactions
  L-Selenocysteine => L-Alanine + Hydrogen selenide. L-Selenocysteine + Reduced acceptor <=> Hydrogen selenide + L-Alanine + Acceptor (R03599, EC 4.4.1.16). Catalysed by cysteine desulfurase / selenocysteine lyase: HEP74_01331.
  Selenate => Adenylyl selenate. ATP + Selenate <=> Diphosphate + Adenylyl selenate (R04929, EC 2.7.7.4). Catalysed by bifunctional enzyme CysN/CysC: HEP74_01006; sulfate adenylyltransferase subunit 2: HEP74_01005.
  Se-Methyl-L-selenocysteine => Methaneselenol. Se-Methyl-L-selenocysteine + H2O <=> Pyruvate + Ammonia + Methaneselenol (R09366, EC 4.4.1.1). Catalysed by cystathionine gamma-lyase: HEP74_03550.
  L-Selenocysteine => L-Selenocystathionine. O-Phosphorylhomoserine + L-Selenocysteine <=> L-Selenocystathionine + Orthophosphate (R04944, EC 2.5.1.48). Catalysed by cystathionine gamma-synthase: HEP74_01236.
  Selenohomocysteine => L-Selenomethionine. Selenohomocysteine + 5-Methyltetrahydropteroyltri-L-glutamate <=> L-Selenomethionine + Tetrahydropteroyltri-L-glutamate (R09365, EC 2.1.1.13, 2.1.1.14). Catalysed by 5-methyltetrahydrofolate--homocysteine methyltransferase: HEP74_01856, HEP74_01857; 5-methyltetrahydropteroyltriglutamate--homocysteine methyltransferase: HEP74_04017.
  L-Selenomethionine => Methaneselenol. L-Selenomethionine + H2O <=> Methaneselenol + Ammonia + 2-Oxobutanoate (R04770, EC 4.4.1.1). Catalysed by cystathionine gamma-lyase: HEP74_03550.
  L-Selenomethionine => Selenomethionyl-tRNA(Met). ATP + L-Selenomethionine + tRNA(Met) <=> AMP + Diphosphate + Selenomethionyl-tRNA(Met) (R04773, EC 6.1.1.10). Catalysed by methionyl-tRNA synthetase: HEP74_02723.
  L-Selenocysteine => L-Selenocystathionine. O-Succinyl-L-homoserine + L-Selenocysteine <=> L-Selenocystathionine + Succinate (R04946, EC 2.5.1.48). Catalysed by cystathionine gamma-synthase: HEP74_01236.
  Selenite => Hydrogen selenide. Hydrogen selenide + 3 NADP+ + 3 H2O <=> Selenite + 3 NADPH + 5 H+ (R03596, EC 1.8.1.9). Catalysed by thioredoxin reductase (NADPH): trxB_2 (HEP74_02112), trxB_3 (HEP74_02980).
  Methylselenic acid => Methaneselenol. 2 NADPH + 2 H+ + Methylselenic acid <=> 2 NADP+ + 2 H2O + Methaneselenol (R09372, EC 1.8.1.9). Catalysed by thioredoxin reductase (NADPH): trxB_2, trxB_3.
